AGORA2 Bacteroides thetaiotaomicron ERR1022331: Starch and sucrose metabolism
Organism: Bacteroides thetaiotaomicron ERR1022331
21 reactions and 18 genes.

1. Alpha-Amylase, Extracellular (Strch1 -> Strch2), periplasmatic
   8 Water + starch, structure 1 (1,6-{7[1,4-Glc], 4[1,4-Glc]}) -> 8 D-glucose + starch, structure 2 (1,6-{2[1,4-Glc], [1,4-Glc]})  (periplasm)

2. Oligo-1, 6-Glucosidase (Strch2 ->Strch3), Extracellular, periplasmatic
   Water + starch, structure 2 (1,6-{2[1,4-Glc], [1,4-Glc]}) -> D-glucose + Maltose  (periplasm)

3. Alpha-Amylase, Extracellular (Glygn2 -> Glygn4), periplasmatic
   glycogen, structure 2 (glycogenin-1,6-{7[1,4-Glc], 4[1,4-Glc]}) + 8 Water -> 8 D-glucose + glycogen, structure 4 (glycogenin-1,6-{2[1,4-Glc], [1,4-Glc]})  (periplasm)

4. Oligo-1, 6-Glucosidase (Glygn4 -> Glygn5), Extracellular, periplasmatic
   glycogen, structure 4 (glycogenin-1,6-{2[1,4-Glc], [1,4-Glc]}) + Water -> D-glucose + glycogen, structure 5 (glycogenin-2[1,4-Glc])  (periplasm)

5. Glucoamylase, Extracellular (Glygn5 -> Malt), periplasmatic
   glycogen, structure 5 (glycogenin-2[1,4-Glc]) + Water -> Tyr-194 of apo-glycogenin protein (primer for glycogen synthesis) + Maltose  (periplasm)

6. Amylopectin hydrolysis, periplasmatic
   Amylopectin, 900 repeat units + 299 Water -> 300 maltotriose  (periplasm)

7. amylose hydrolysis by alpha-1,4-amylase, periplasmatic
   amylose (n=300 repeat units, alpha-1,4-glc) + 199 Water -> 100 D-glucose + 100 Maltose  (periplasm)

8. 1,4-beta-D-Glucan glucohydrolase, EC 3.2.1.21
   cellobiose + Water -> 2 D-glucose  (cytosol)
   Genes: ERR1022331.contigs.RAST.CDS.4855 or ERR1022331.contigs.RAST.CDS.3368 or ERR1022331.contigs.RAST.CDS.2856 or ERR1022331.contigs.RAST.CDS.4382 or ERR1022331.contigs.RAST.CDS.4657 or ERR1022331.contigs.RAST.CDS.4726 or ERR1022331.contigs.RAST.CDS.3370 or ERR1022331.contigs.RAST.CDS.182
   MetaNetX MNXR6106

9. beta-glucosidase (methyl-alpha-D-glucoside), EC 3.2.1.21
   Water + alpha-Methyl-D-glucoside <-> D-glucose + methanol  (cytosol)
   Genes: ERR1022331.contigs.RAST.CDS.2856 or ERR1022331.contigs.RAST.CDS.4382 or ERR1022331.contigs.RAST.CDS.3368 or ERR1022331.contigs.RAST.CDS.4657 or ERR1022331.contigs.RAST.CDS.4855 or ERR1022331.contigs.RAST.CDS.182 or ERR1022331.contigs.RAST.CDS.3370 or ERR1022331.contigs.RAST.CDS.4726
   MetaNetX MNXR94312

10. beta-glucosidase, EC 3.2.1.21
   Water + beta-Methylglucoside <-> D-glucose + methanol  (cytosol)
   Genes: ERR1022331.contigs.RAST.CDS.4855 or ERR1022331.contigs.RAST.CDS.4657 or ERR1022331.contigs.RAST.CDS.4382 or ERR1022331.contigs.RAST.CDS.2856 or ERR1022331.contigs.RAST.CDS.3368 or ERR1022331.contigs.RAST.CDS.3370 or ERR1022331.contigs.RAST.CDS.4726 or ERR1022331.contigs.RAST.CDS.182
   MetaNetX MNXR94313

11. Maltodextrin glucosidase (dextrin), EC 3.2.1.20
   Dextrin + 5 Water -> 6 D-glucose  (cytosol)
   MetaNetX MNXR94314

12. glycogen phosphorylase
   Glycogen + hydrogenphosphate -> D-Glucose 1-phosphate  (cytosol)
   Genes: ERR1022331.contigs.RAST.CDS.3557
   MetaNetX MNXR93939

13. Maltodextrin Glucosidase (Maltotriose), EC 3.2.1.20
   Water + maltotriose -> D-glucose + Maltose  (cytosol)
   MetaNetX MNXR101619

14. Amylomaltase (maltotriose), EC 2.4.1.25
   Maltose + maltotriose -> D-glucose + Maltotetraose  (cytosol)
   Genes: ERR1022331.contigs.RAST.CDS.1379
   MetaNetX MNXR94163

15. Amylomaltase (maltotetraose), EC 2.4.1.25
   Maltose + Maltotetraose -> D-glucose + maltopentaose  (cytosol)
   Genes: ERR1022331.contigs.RAST.CDS.1379
   MetaNetX MNXR94164

16. Amylomaltase (maltopentaose), EC 2.4.1.25
   Maltose + maltopentaose -> D-glucose + Maltohexaose  (cytosol)
   Genes: ERR1022331.contigs.RAST.CDS.1379
   MetaNetX MNXR94165

17. Amylomaltase (maltohexaose), EC 2.4.1.25
   Maltose + Maltohexaose -> D-glucose + maltoheptaose  (cytosol)
   Genes: ERR1022331.contigs.RAST.CDS.1379
   MetaNetX MNXR94166

18. Alpha-Glucosidase, EC 3.2.1.20
   Water + Maltose -> 2 D-glucose  (cytosol)
   Genes: (ERR1022331.contigs.RAST.CDS.4344 or ERR1022331.contigs.RAST.CDS.1674 or ERR1022331.contigs.RAST.CDS.2871 or ERR1022331.contigs.RAST.CDS.1963) or (ERR1022331.contigs.RAST.CDS.3485 or ERR1022331.contigs.RAST.CDS.4056 or ERR1022331.contigs.RAST.CDS.3493)
   KEGG R00028; MetaNetX MNXR101350

19. maltose O-acetyltransferase, EC 2.3.1.79
   Acetyl-CoA + Maltose <-> Acetyl-maltose + Coenzyme A  (cytosol)
   Genes: ERR1022331.contigs.RAST.CDS.1811
   MetaNetX MNXR3392

20. pullulane hydrolysis by alpha-1,6 pullulanase and alpha-amylase, periplasmatic
   399 Water + pullulan (n=1200 repeat units, alpha-1,4 and alph-1,6 bounds) -> 400 maltotriose  (periplasm)

21. Alpha, Alpha-Trehalase, EC 3.2.1.28
   Water + Trehalose -> 2 D-glucose  (cytosol)
   KEGG R06103; MetaNetX MNXR95163

Genes: ERR1022331.contigs.RAST.CDS.1379, ERR1022331.contigs.RAST.CDS.4855, ERR1022331.contigs.RAST.CDS.3368, ERR1022331.contigs.RAST.CDS.2856, ERR1022331.contigs.RAST.CDS.4382, ERR1022331.contigs.RAST.CDS.4657, ERR1022331.contigs.RAST.CDS.4726, ERR1022331.contigs.RAST.CDS.3370, ERR1022331.contigs.RAST.CDS.182, ERR1022331.contigs.RAST.CDS.3557, ERR1022331.contigs.RAST.CDS.4344, ERR1022331.contigs.RAST.CDS.1674, ERR1022331.contigs.RAST.CDS.2871, ERR1022331.contigs.RAST.CDS.1963, ERR1022331.contigs.RAST.CDS.3485, ERR1022331.contigs.RAST.CDS.4056, ERR1022331.contigs.RAST.CDS.3493, ERR1022331.contigs.RAST.CDS.1811